Vesicle trafficking > endocytic trafficking > clathrin-independent machinery > adapter protein (Flotillin)
Zostera marina, MapMan bin assignment (PLAZA 5.0)

Identifier: 22.4.5.1
Parent bin: Vesicle trafficking > endocytic trafficking > clathrin-independent machinery

Genes assigned to this bin (1):
- Zosma02g21830
